Polar auxin transport

Organism: Phoenix dactylifera
Source: Plant Reactome R-PDA-8858053; GO: auxin polar transport (GO:0009926)

Inferred computationally, by protein orthology, from the curated rice pathway; names of forms and residue numbers follow that pathway's proteins.

Parent pathway: Auxin transport; Root gravitropism

Steps:

Step 1: Auxin efflux transport (plasma membrane)
Inputs: IAA(-) [cytosol]
Outputs: IAA(-) [periplasmic space]
Catalysed by: (PIN) Auxin efflux transporter [plasma membrane], auxin efflux transmembrane transporter activity
Where:
  IAA(-) = indole-3-acetate
  (PIN) Auxin efflux transporter = any of Homologues of PIN1d, PDK_30s747141g005
  Homologues of PIN1d = any of PDK_30s6550942g003, PDK_30s993871g001, PDK_30s65509527g001

Genes (4): PDK_30s6550942g003, PDK_30s65509527g001, PDK_30s747141g005, PDK_30s993871g001